MapMan bin: Protein modification > cysteine disulfide formation > chloroplast > protein disulfide isomerase (LQY1)
Species: Solanum tuberosum
Database: MapMan bin assignment (PLAZA 5.0)
Identifier: 18.12.2.2
Parent bin: Protein modification > cysteine disulfide formation > chloroplast

Genes assigned to this bin (1):
- LOC102593418 (protein SPA, chloroplastic)
